Protein modification > phosphorylation > TKL protein kinase superfamily > protein kinase (L-lectin)
Quercus lobata, MapMan bin assignment (PLAZA 5.0)

Identifier: 18.4.1.19
Parent bin: Protein modification > phosphorylation > TKL protein kinase superfamily

Genes assigned to this bin (84):
LOC115950278 LOC115951285 LOC115952276 LOC115952298 LOC115952335 LOC115952397 LOC115952691 LOC115952912 LOC115953851 LOC115953888 LOC115953984 LOC115954908 LOC115954984 LOC115957180 LOC115957809 LOC115957937 LOC115958464 LOC115960605 LOC115962794 LOC115965303 LOC115966625 LOC115967349 LOC115967486 LOC115967706 LOC115967731
LOC115969042 LOC115969375 LOC115969391 LOC115969434 LOC115970701 LOC115970903 LOC115978027 LOC115979412 LOC115980784 LOC115983198 LOC115983366 LOC115986086 LOC115986111 LOC115986410 LOC115986428 LOC115986431 LOC115986444 LOC115986450 LOC115989049 LOC115990850 LOC115992281 LOC115993819 LOC115994052 LOC115994376 LOC115994431
QL01p029286 QL01p029343 QL01p029419 QL01p030191 QL01p030237 QL01p036851 QL02p022013 QL02p022052 QL02p022073 QL03p032950 QL03p032996 QL04p009648 QL04p009747 QL04p009775 QL04p031298 QL05p023609 QL05p081357 QL05p081431 QL07p022134 QL07p030086 QL07p030927 QL07p030969 QL07p030990 QL07p045015 QL08p030841
QL08p039086 QL11p019290 QL11p019297 QL11p019902 QL11p019915 QL11p025950 QL11p048657 QL11p049560 QL11p056999
